Organism: Pseudomonas syringae pv. syringae B728a. Proteins placed by automatic annotation (unreviewed entries).

Member. Genes: Psyr_3713 (Q4ZQ27)
  apo-[peptidyl-carrier protein] + CoA = holo-[peptidyl-carrier protein] + adenosine 3',5'-bisphosphate + H(+) [RHEA:46228]
  apo-[aryl-carrier protein] + CoA = holo-[aryl-carrier protein] + adenosine 3',5'-bisphosphate + H(+) [RHEA:48404]

Pathway: enterobactin biosynthesis (siderophore biosynthesis) in Pseudomonas syringae pv. syringae B728a.
